Organism: Bos taurus

Receptors in cell-cell communication lists:
F3 (Tissue factor): listed by ConnectomeDB2025; inferred from the human pair; PMID 9925787
ITGAM: listed by ConnectomeDB2025; inferred from the human pair; PMID 2835359
ITGB2 (Integrin beta-2): listed by ConnectomeDB2025; inferred from the human pair; PMID 2835359

Ligand: F7
Protein name: Coagulation factor VII